Chromatin organisation > post-translational histone modification > histone deacetylation > HD1 histone deacetylase family > class-I histone deacetylase activities > histone deacetylase (HDA8)
Daucus carota, MapMan bin assignment (PLAZA 5.0)

Identifier: 12.3.2.1.1.3
Parent bin: Chromatin organisation > post-translational histone modification > histone deacetylation > HD1 histone deacetylase family > class-I histone deacetylase activities

Genes assigned to this bin (9):
- DCAR_006156
- DCAR_013349
- DCAR_013350
- DCAR_013351
- DCAR_018202
- DCAR_018526
- DCAR_022965
- DCAR_026166
- DCAR_026167
